Organism: Halcyon senegalensis. Proteins placed by automatic annotation (unreviewed entries).

Member: glucosylceramidase (EC 3.2.1.45); galactosylceramidase (EC 3.2.1.46). Genes: Gba_0 (HALSEN_R10921, A0A851ZIK9)
  a beta-D-glucosyl-(1<->1')-N-acylsphing-4-enine + H2O = an N-acylsphing-4-enine + D-glucose [RHEA:13269]
  a beta-D-glucosyl-(1<->1')-N-acylsphing-4-enine + cholesterol = cholesteryl 3-beta-D-glucoside + an N-acylsphing-4-enine [RHEA:58264]
  a beta-D-galactosyl-(1<->1')-N-acylsphing-4-enine + H2O = D-galactose + an N-acylsphing-4-enine [RHEA:14297]
  a beta-D-galactosyl-(1<->1')-N-acylsphing-4-enine + cholesterol = cholesteryl 3-beta-D-galactoside + an N-acylsphing-4-enine [RHEA:70235]
  beta-D-glucosyl-N-(9Z-octadecenoyl)-sphing-4E-enine + cholesterol = N-(9Z-octadecenoyl)-sphing-4-enine + cholesteryl 3-beta-D-glucoside [RHEA:58324]
  1-(beta-D-galactosyl)-N-dodecanoylsphing-4-enine + cholesterol = cholesteryl 3-beta-D-galactoside + N-dodecanoylsphing-4-enine [RHEA:70255]
  cholesteryl 3-beta-D-glucoside + H2O = cholesterol + D-glucose [RHEA:11956]
  beta-D-glucosyl-N-octanoylsphing-4E-enine + cholesterol = N-octanoylsphing-4-enine + cholesteryl 3-beta-D-glucoside [RHEA:70303]
  beta-D-glucosyl-(1<->1')-N-(15Z-tetracosenoyl)-sphing-4-enine + cholesterol = N-(15Z-tetracosenoyl)-sphing-4-enine + cholesteryl 3-beta-D-glucoside [RHEA:70315]
  beta-D-glucosyl-N-dodecanoylsphing-4-enine + cholesterol = N-dodecanoylsphing-4-enine + cholesteryl 3-beta-D-glucoside [RHEA:70307]
  beta-D-xylosyl-(1<->1')-N-(9Z-octadecenoyl)-sphing-4-enine + cholesterol = cholesteryl 3-beta-D-xyloside + N-(9Z-octadecenoyl)-sphing-4-enine [RHEA:70251]
  a beta-D-xylosyl-(1<->1')-N-acylsphing-4-enine + cholesterol = cholesteryl 3-beta-D-xyloside + an N-acylsphing-4-enine [RHEA:70239]
  beta-D-glucosyl-(1<->1)-N-octadecanoylsphing-4-enine + cholesterol = cholesteryl 3-beta-D-glucoside + N-octadecanoylsphing-4-enine [RHEA:70311]
Member: adrenodoxin-NADP(+) reductase (EC 1.18.1.6). Genes: Fdxr (HALSEN_R08130, A0A851Z6P8)
  2 reduced [adrenodoxin] + NADP(+) + H(+) = 2 oxidized [adrenodoxin] + NADPH [RHEA:42312]
Member: galactosylceramidase (EC 3.2.1.46); glucosylceramidase (EC 3.2.1.45). Genes: Gba_1 (HALSEN_R10924, A0A851Z0T6)
  a beta-D-galactosyl-(1<->1')-N-acylsphing-4-enine + cholesterol = cholesteryl 3-beta-D-galactoside + an N-acylsphing-4-enine [RHEA:70235]
  a beta-D-galactosyl-(1<->1')-N-acylsphing-4-enine + H2O = D-galactose + an N-acylsphing-4-enine [RHEA:14297]
  1-(beta-D-galactosyl)-N-dodecanoylsphing-4-enine + cholesterol = cholesteryl 3-beta-D-galactoside + N-dodecanoylsphing-4-enine [RHEA:70255]
  beta-D-glucosyl-N-(9Z-octadecenoyl)-sphing-4E-enine + cholesterol = N-(9Z-octadecenoyl)-sphing-4-enine + cholesteryl 3-beta-D-glucoside [RHEA:58324]
  a beta-D-glucosyl-(1<->1')-N-acylsphing-4-enine + cholesterol = cholesteryl 3-beta-D-glucoside + an N-acylsphing-4-enine [RHEA:58264]
  a beta-D-glucosyl-(1<->1')-N-acylsphing-4-enine + H2O = an N-acylsphing-4-enine + D-glucose [RHEA:13269]
  cholesteryl 3-beta-D-glucoside + H2O = cholesterol + D-glucose [RHEA:11956]
  a beta-D-xylosyl-(1<->1')-N-acylsphing-4-enine + cholesterol = cholesteryl 3-beta-D-xyloside + an N-acylsphing-4-enine [RHEA:70239]
  beta-D-xylosyl-(1<->1')-N-(9Z-octadecenoyl)-sphing-4-enine + cholesterol = cholesteryl 3-beta-D-xyloside + N-(9Z-octadecenoyl)-sphing-4-enine [RHEA:70251]
  beta-D-glucosyl-(1<->1)-N-octadecanoylsphing-4-enine + cholesterol = cholesteryl 3-beta-D-glucoside + N-octadecanoylsphing-4-enine [RHEA:70311]
  beta-D-glucosyl-N-dodecanoylsphing-4-enine + cholesterol = N-dodecanoylsphing-4-enine + cholesteryl 3-beta-D-glucoside [RHEA:70307]
  beta-D-glucosyl-N-octanoylsphing-4E-enine + cholesterol = N-octanoylsphing-4-enine + cholesteryl 3-beta-D-glucoside [RHEA:70303]
  beta-D-glucosyl-(1<->1')-N-(15Z-tetracosenoyl)-sphing-4-enine + cholesterol = N-(15Z-tetracosenoyl)-sphing-4-enine + cholesteryl 3-beta-D-glucoside [RHEA:70315]
Member: galactosylceramidase (EC 3.2.1.46); glucosylceramidase (EC 3.2.1.45). Genes: Gba_2 (HALSEN_R10925, A0A851Z6W4)
  1-(beta-D-galactosyl)-N-dodecanoylsphing-4-enine + cholesterol = cholesteryl 3-beta-D-galactoside + N-dodecanoylsphing-4-enine [RHEA:70255]
  beta-D-glucosyl-N-(9Z-octadecenoyl)-sphing-4E-enine + cholesterol = N-(9Z-octadecenoyl)-sphing-4-enine + cholesteryl 3-beta-D-glucoside [RHEA:58324]
  a beta-D-galactosyl-(1<->1')-N-acylsphing-4-enine + cholesterol = cholesteryl 3-beta-D-galactoside + an N-acylsphing-4-enine [RHEA:70235]
  a beta-D-galactosyl-(1<->1')-N-acylsphing-4-enine + H2O = D-galactose + an N-acylsphing-4-enine [RHEA:14297]
  cholesteryl 3-beta-D-glucoside + H2O = cholesterol + D-glucose [RHEA:11956]
  a beta-D-glucosyl-(1<->1')-N-acylsphing-4-enine + H2O = an N-acylsphing-4-enine + D-glucose [RHEA:13269]
  a beta-D-glucosyl-(1<->1')-N-acylsphing-4-enine + cholesterol = cholesteryl 3-beta-D-glucoside + an N-acylsphing-4-enine [RHEA:58264]
  beta-D-glucosyl-N-octanoylsphing-4E-enine + cholesterol = N-octanoylsphing-4-enine + cholesteryl 3-beta-D-glucoside [RHEA:70303]
  beta-D-glucosyl-(1<->1')-N-(15Z-tetracosenoyl)-sphing-4-enine + cholesterol = N-(15Z-tetracosenoyl)-sphing-4-enine + cholesteryl 3-beta-D-glucoside [RHEA:70315]
  a beta-D-xylosyl-(1<->1')-N-acylsphing-4-enine + cholesterol = cholesteryl 3-beta-D-xyloside + an N-acylsphing-4-enine [RHEA:70239]
  beta-D-xylosyl-(1<->1')-N-(9Z-octadecenoyl)-sphing-4-enine + cholesterol = cholesteryl 3-beta-D-xyloside + N-(9Z-octadecenoyl)-sphing-4-enine [RHEA:70251]
  beta-D-glucosyl-(1<->1)-N-octadecanoylsphing-4-enine + cholesterol = cholesteryl 3-beta-D-glucoside + N-octadecanoylsphing-4-enine [RHEA:70311]
  beta-D-glucosyl-N-dodecanoylsphing-4-enine + cholesterol = N-dodecanoylsphing-4-enine + cholesteryl 3-beta-D-glucoside [RHEA:70307]
Member: glucosylceramidase (EC 3.2.1.45); galactosylceramidase (EC 3.2.1.46). Genes: Gba_3 (HALSEN_R10927, A0A851ZDU2)
  1-(beta-D-galactosyl)-N-dodecanoylsphing-4-enine + cholesterol = cholesteryl 3-beta-D-galactoside + N-dodecanoylsphing-4-enine [RHEA:70255]
  a beta-D-galactosyl-(1<->1')-N-acylsphing-4-enine + cholesterol = cholesteryl 3-beta-D-galactoside + an N-acylsphing-4-enine [RHEA:70235]
  beta-D-glucosyl-N-(9Z-octadecenoyl)-sphing-4E-enine + cholesterol = N-(9Z-octadecenoyl)-sphing-4-enine + cholesteryl 3-beta-D-glucoside [RHEA:58324]
  cholesteryl 3-beta-D-glucoside + H2O = cholesterol + D-glucose [RHEA:11956]
  a beta-D-glucosyl-(1<->1')-N-acylsphing-4-enine + H2O = an N-acylsphing-4-enine + D-glucose [RHEA:13269]
  a beta-D-galactosyl-(1<->1')-N-acylsphing-4-enine + H2O = D-galactose + an N-acylsphing-4-enine [RHEA:14297]
  a beta-D-glucosyl-(1<->1')-N-acylsphing-4-enine + cholesterol = cholesteryl 3-beta-D-glucoside + an N-acylsphing-4-enine [RHEA:58264]
  beta-D-xylosyl-(1<->1')-N-(9Z-octadecenoyl)-sphing-4-enine + cholesterol = cholesteryl 3-beta-D-xyloside + N-(9Z-octadecenoyl)-sphing-4-enine [RHEA:70251]
  beta-D-glucosyl-(1<->1)-N-octadecanoylsphing-4-enine + cholesterol = cholesteryl 3-beta-D-glucoside + N-octadecanoylsphing-4-enine [RHEA:70311]
  beta-D-glucosyl-N-octanoylsphing-4E-enine + cholesterol = N-octanoylsphing-4-enine + cholesteryl 3-beta-D-glucoside [RHEA:70303]
  beta-D-glucosyl-(1<->1')-N-(15Z-tetracosenoyl)-sphing-4-enine + cholesterol = N-(15Z-tetracosenoyl)-sphing-4-enine + cholesteryl 3-beta-D-glucoside [RHEA:70315]
  beta-D-glucosyl-N-dodecanoylsphing-4-enine + cholesterol = N-dodecanoylsphing-4-enine + cholesteryl 3-beta-D-glucoside [RHEA:70307]
  a beta-D-xylosyl-(1<->1')-N-acylsphing-4-enine + cholesterol = cholesteryl 3-beta-D-xyloside + an N-acylsphing-4-enine [RHEA:70239]
Other members. Genes: Star_0 (HALSEN_R08172, A0A851ZAQ4), Star_1 (HALSEN_R08612, A0A851ZN99)

Pathway: cholesterol metabolism (steroid metabolism) in Halcyon senegalensis.
